Cell cycle organisation > mitosis and meiosis > meiotic recombination > meiotic crossover > class I interference-sensitive crossover pathway > accessory protein (HEI10/ZIP3)
Chlamydomonas reinhardtii, MapMan bin assignment (PLAZA 5.0)

Identifier: 13.3.5.5.1.8
Parent bin: Cell cycle organisation > mitosis and meiosis > meiotic recombination > meiotic crossover > class I interference-sensitive crossover pathway

Genes assigned to this bin (1):
- CHLRE_03g161500v5 (uncharacterized protein)
